# Lipopolysaccharide biosynthesis - Gluconobacter frateurii
KEGG pathway gfa00540
Organism: Gluconobacter frateurii (Prokaryotes > Bacteria > Alphaproteobacteria > Gluconobacter)
The steps and any description are KEGG's general ones. This genome's genes are matched to them by orthology.
Class: Metabolism > Glycan biosynthesis and metabolism

KDO2-lipid A biosynthesis, Raetz pathway, LpxL-LpxM type (module M00060, partly present)
1. UDP-N-acetyl-alpha-D-glucosamine => UDP-3-O-(3-hydroxytetradecanoyl)-N-acetylglucosamine. (3R)-3-Hydroxytetradecanoyl-[acyl-carrier protein] + UDP-N-acetyl-alpha-D-glucosamine <=> Acyl-carrier protein + UDP-3-O-(3-hydroxytetradecanoyl)-N-acetylglucosamine (R04567, EC 2.3.1.129). Catalysed by UDP-N-acetylglucosamine acyltransferase: lpxA (MKW11_09140).
2. UDP-3-O-(3-hydroxytetradecanoyl)-N-acetylglucosamine => UDP-3-O-(3-hydroxytetradecanoyl)-D-glucosamine. UDP-3-O-(3-hydroxytetradecanoyl)-N-acetylglucosamine + H2O <=> UDP-3-O-(3-hydroxytetradecanoyl)-D-glucosamine + Acetate (R04587, EC 3.5.1.108). Catalysed by UDP-3-O-[3-hydroxymyristoyl] N-acetylglucosamine deacetylase: lpxC (MKW11_00870).
3. UDP-3-O-(3-hydroxytetradecanoyl)-D-glucosamine => UDP-2,3-bis(3-hydroxytetradecanoyl)glucosamine. UDP-3-O-(3-hydroxytetradecanoyl)-D-glucosamine + (3R)-3-Hydroxytetradecanoyl-[acyl-carrier protein] <=> UDP-2,3-bis(3-hydroxytetradecanoyl)glucosamine + Acyl-carrier protein (R04550, EC 2.3.1.191). Catalysed by UDP-3-O-[3-hydroxymyristoyl] glucosamine N-acyltransferase: lpxD (MKW11_09130).
4. UDP-2,3-bis(3-hydroxytetradecanoyl)glucosamine => Lipid X. UDP-2,3-bis(3-hydroxytetradecanoyl)glucosamine + H2O <=> UMP + Lipid X (R04549, EC 3.6.1.54). Catalysed by UDP-2,3-diacylglucosamine hydrolase: lpxI (MKW11_09145).
5. UDP-2,3-bis(3-hydroxytetradecanoyl)glucosamine + Lipid X => Lipid A disaccharide. UDP-2,3-bis(3-hydroxytetradecanoyl)glucosamine + Lipid X <=> UDP + Lipid A disaccharide (R04606, EC 2.4.1.182). Catalysed by lipid-A-disaccharide synthase: lpxB (MKW11_01435).
6. Lipid A disaccharide => 2,3,2'3'-Tetrakis(3-hydroxytetradecanoyl)-D-glucosaminyl-1,6-beta-D-glucosamine 1,4'-bisphosphate. ATP + Lipid A disaccharide <=> ADP + 2,3,2'3'-Tetrakis(3-hydroxytetradecanoyl)-D-glucosaminyl-1,6-beta-D-glucosamine 1,4'-bisphosphate (R04657, EC 2.7.1.130). Catalysed by tetraacyldisaccharide 4'-kinase: lpxK (MKW11_10270).
7. 2,3,2'3'-Tetrakis(3-hydroxytetradecanoyl)-D-glucosaminyl-1,6-beta-D-glucosamine 1,4'-bisphosphate => 3-Deoxy-D-manno-octulosonyl-lipid IV(A). 2,3,2'3'-Tetrakis(3-hydroxytetradecanoyl)-D-glucosaminyl-1,6-beta-D-glucosamine 1,4'-bisphosphate + CMP-3-deoxy-D-manno-octulosonate <=> 3-Deoxy-D-manno-octulosonyl-lipid IV(A) + CMP (R04658, EC 2.4.99.12). Catalysed by 3-deoxy-D-manno-octulosonic-acid transferase: MKW11_10275.
8. 3-Deoxy-D-manno-octulosonyl-lipid IV(A) => KDO2-lipid IVA. 3-Deoxy-D-manno-octulosonyl-lipid IV(A) + CMP-3-deoxy-D-manno-octulosonate <=> KDO2-lipid IVA + CMP (R05074, EC 2.4.99.13). Catalysed by 3-deoxy-D-manno-octulosonic-acid transferase: MKW11_10275.
9. KDO2-lipid IVA => Lauroyl-KDO2-lipid IV(A). Dodecanoyl-[acyl-carrier protein] + KDO2-lipid IVA <=> Lauroyl-KDO2-lipid IV(A) + Acyl-carrier protein (R05146, EC 2.3.1.241). Catalysed by Kdo2-lipid IVA lauroyltransferase/acyltransferase: MKW11_07580, MKW11_10265.
10. Lauroyl-KDO2-lipid IV(A) => KDO2-lipid A. Reaction R05075. No gene is listed for this step.

Further reactions
  Octadecanoyl-[acyl-carrier protein] + H. pylori KDO2-lipid IVA <=> Stearoyl-KDO2-lipid IVA + Acyl-carrier protein (R12193, EC 2.3.1.-). Catalysed by Kdo2-lipid IVA lauroyltransferase/acyltransferase: MKW11_07580, MKW11_10265.
  3-Deoxy-D-manno-octulosonyl-lipid IV(A) + CMP-3-deoxy-D-manno-octulosonate <=> Di[3-deoxy-D-manno-octulosonyl]-lipid IV(A) + CMP (R06285, EC 2.4.99.13). Catalysed by 3-deoxy-D-manno-octulosonic-acid transferase: MKW11_10275.
